Siccibacter turicensis z610

Carbohydrate-active enzymes of this genome, by CAZy family (locus or protein name [GenBank protein]).
Taxonomy ID: 357233
Lineage: cellular organisms; Bacteria; Pseudomonadati; Pseudomonadota; Gammaproteobacteria; Enterobacterales; Enterobacteriaceae; Siccibacter
Glycoside Hydrolases (GH) in 63 proteins; GlycosylTransferases (GT) in 41 proteins; Polysaccharide Lyases (PL) in 3 proteins; Carbohydrate Esterases (CE) in 4 proteins; Carbohydrate-Binding Modules (CBM) in 10 proteins

GH1 (6): L2Y93_08610 [XRY21949.1]; L2Y93_08800 [XRY21984.1]; L2Y93_15695 [XRY19719.1]; L2Y93_06380 [XRY21531.1]; L2Y93_15980 [XRY19768.1]; L2Y93_06385 [XRY21532.1]
GH1+GT4 (1): L2Y93_08245 [XRY21884.1]
GH2 (2): L2Y93_07895 [XRY21815.1]; L2Y93_05085 [XRY21301.1]
GH3 (2): L2Y93_13030 (BglX) [XRY19241.1]; L2Y93_07695 (NagZ) [XRY22202.1]
GH4 (2): L2Y93_08315 [XRY21895.1]; L2Y93_14300 [XRY19472.1]
GH8 (1): L2Y93_00925 (BcsZ) [XRY20520.1]
GH13 (8): L2Y93_16820 (TreC) [XRY22295.1]; L2Y93_05655 [XRY21405.1]; L2Y93_10470 [XRY18777.1]; L2Y93_09960 [XRY18684.1]; L2Y93_05660 [XRY21406.1]; L2Y93_11945 (AmyA) [XRY19043.1]; L2Y93_00655 [XRY20470.1]; L2Y93_09205 (TreY) (fragment) [XRY22215.1]
GH15 (1): L2Y93_09580 [XRY22131.1]
GH18+CBM5 (1): L2Y93_03530 [XRY21008.1]
GH19+CBM73 (1): L2Y93_04250 [XRY21147.1]
GH20 (1): L2Y93_05890 [XRY21443.1]
GH23 (5): L2Y93_03465 (MltC) [XRY20997.1]; L2Y93_09855 [XRY18664.1]; L2Y93_11085 (EmtA) [XRY18890.1]; L2Y93_16275 (SltY) [XRY19822.1]; L2Y93_14455 (MltF) [XRY19503.1]
GH23+CBM50+CBM50 (1): L2Y93_04370 (MltD) [XRY21166.1]
GH24 (2): L2Y93_02835 [XRY20879.1]; L2Y93_09640 [XRY22141.1]
GH31 (3): L2Y93_18585 [XRY20235.1]; L2Y93_06510 [XRY21557.1]; L2Y93_00385 (YicI) [XRY20417.1]
GH36 (1): L2Y93_00460 [XRY20431.1]
GH37 (2): L2Y93_09540 [XRY22123.1]; L2Y93_11065 (TreA) [XRY18886.1]
GH43 (1): L2Y93_03920 [XRY21084.1]
GH65 (1): L2Y93_10435 [XRY18772.1]
GH73 (2): L2Y93_07560 (FlgJ) [XRY21752.1]; L2Y93_12220 [XRY19092.1]
GH77 (1): L2Y93_01370 (MalQ) [XRY20607.1]
GH88 (1): L2Y93_06725 [XRY21595.1]
GH102 (1): L2Y93_15550 (MltA) [XRY19694.1]
GH103 (2): L2Y93_15050 (MltB) [XRY19598.1]; L2Y93_11160 [XRY18902.1]
GH105 (1): L2Y93_11620 [XRY18987.1]
GH108 (1): L2Y93_03520 [XRY21006.1]
GH154 (1): L2Y93_06735 [XRY21597.1]
GH186 (2): L2Y93_07405 (MdoG) [XRY22199.1]; L2Y93_10185 [XRY18725.1]
GHnc (4): L2Y93_19905 [XRY22406.1]; L2Y93_00660 [XRY20471.1]; L2Y93_19280 [XRY22358.1]; L2Y93_12165 [XRY19082.1]
GT1 (1): L2Y93_07275 [XRY21699.1]
GT2 (9): L2Y93_07920 [XRY21820.1]; L2Y93_07410 (MdoH) [XRY21723.1]; L2Y93_18320 [XRY20184.1]; L2Y93_12640 [XRY19171.1]; L2Y93_10705 [XRY18824.1]; L2Y93_00915 (BcsA) [XRY20518.1]; L2Y93_12665 [XRY19176.1]; L2Y93_12760 (WcaA) [XRY19192.1]; L2Y93_12740 (WcaE) [XRY19190.1]
GT4 (4): L2Y93_12715 (WcaI) [XRY19186.1]; L2Y93_18380 [XRY20196.1]; L2Y93_18370 (WaaB) [XRY20194.1]; L2Y93_12685 (WcaL) [XRY19180.1]
GT5 (1): L2Y93_01320 (GlgA) [XRY20597.1]
GT8 (1): L2Y93_18365 (WaaO) [XRY20193.1]
GT9 (3): L2Y93_18385 (RfaQ) [XRY20197.1]; L2Y93_18345 (RfaC) [XRY20189.1]; L2Y93_18340 (RfaF) [XRY20188.1]
GT14 (1): L2Y93_12645 [XRY19172.1]
GT19 (1): L2Y93_04230 (LpxB) [XRY21143.1]
GT20 (1): L2Y93_11755 (OtsA) [XRY19011.1]
GT26 (1): L2Y93_19020 (WecG) [XRY20310.1]
GT28 (1): L2Y93_03820 (MurG) [XRY21065.1]
GT30 (1): L2Y93_18390 (WaaA) [XRY22308.1]
GT35 (2): L2Y93_01325 (GlgP) [XRY20598.1]; L2Y93_01365 (MalP) [XRY20606.1]
GT41 (1): L2Y93_11920 [XRY19038.1]
GT51 (3): L2Y93_01465 (MrcA) [XRY20625.1]; L2Y93_04075 (MrcB) [XRY21113.1]; L2Y93_02245 (MtgA) [XRY22161.1]
GT56 (1): L2Y93_19030 [XRY20312.1]
GT60 (1): L2Y93_15890 [XRY19752.1]
GT73 (1): L2Y93_18355 (WaaZ) [XRY20191.1]
GT112 (1): L2Y93_08475 [XRY21924.1]
GT119 (2): L2Y93_05725 (MrdB) [XRY21418.1]; L2Y93_03815 (FtsW) [XRY21064.1]
GT120 (1): L2Y93_19025 (WzyE) [XRY20311.1]
GT121 (1): L2Y93_18350 (RfaL) [XRY20190.1]
GTnc (1): L2Y93_12750 (WcaC) [XRY19191.1]
PL22 (2): L2Y93_15755 [XRY19729.1]; L2Y93_15775 [XRY22284.1]
PL38 (1): L2Y93_11790 [XRY19017.1]
CE8 (1): L2Y93_06245 [XRY21505.1]
CE9 (1): L2Y93_05865 (NagA) [XRY21439.1]
CE11 (1): L2Y93_03850 (LpxC) [XRY21071.1]
CEnc (1): L2Y93_07950 [XRY21825.1]
CBM34+GH13 (1): L2Y93_04780 (MalZ) [XRY21241.1]
CBM48+GH13 (4): L2Y93_09210 (GlgX) [XRY22059.1]; L2Y93_01305 (GlgB) [XRY20594.1]; L2Y93_09200 (TreZ) [XRY22058.1]; L2Y93_01310 (GlgX) [XRY20595.1]
CBM50 (2): L2Y93_15330 (NlpD) [XRY19652.1]; L2Y93_15920 (ActS) [XRY19757.1]